Pathway: Pentose phosphate pathway - Sagittula sp. MA-2
KEGG pathway sagz00030
Organism: Sagittula sp. MA-2 (Prokaryotes > Bacteria > Alphaproteobacteria > Sagittula)
Projected from a reference pathway through KEGG orthologs, so not all of it need apply to this organism.
Class: Metabolism > Carbohydrate metabolism

Pentose phosphate pathway, non-oxidative phase, fructose-6P => ribose-5P (module M00007, complete in this genome):
(1) D-Fructose 6-phosphate + D-Glyceraldehyde 3-phosphate <=> D-Erythrose 4-phosphate + D-Xylulose 5-phosphate (R01067, EC 2.2.1.1). Catalysed by transketolase: QNI11_06880, QNI11_06885, tkt (QNI11_11230).
(2) D-Erythrose 4-phosphate + D-Fructose 6-phosphate <=> Sedoheptulose 7-phosphate + D-Glyceraldehyde 3-phosphate. Sedoheptulose 7-phosphate + D-Glyceraldehyde 3-phosphate <=> D-Erythrose 4-phosphate + D-Fructose 6-phosphate (R08575, EC 2.2.1.2). Catalysed by transaldolase: fsa (QNI11_03730).
(3) Sedoheptulose 7-phosphate + D-Glyceraldehyde 3-phosphate <=> D-Ribose 5-phosphate + D-Xylulose 5-phosphate (R01641, EC 2.2.1.1). Catalysed by transketolase: QNI11_06880, QNI11_06885, tkt.
(4) D-Xylulose 5-phosphate <=> D-Ribulose 5-phosphate. D-Ribulose 5-phosphate <=> D-Xylulose 5-phosphate (R01529, EC 5.1.3.1). Catalysed by ribulose-phosphate 3-epimerase: rpe (QNI11_04730).
(5) D-Ribulose 5-phosphate <=> D-Ribose 5-phosphate. D-Ribose 5-phosphate <=> D-Ribulose 5-phosphate (R01056, EC 5.3.1.6). Catalysed by ribose 5-phosphate isomerase A: rpiA (QNI11_14545).

Entner-Doudoroff pathway, glucose-6P => glyceraldehyde-3P + pyruvate (module M00008, complete in this genome):
(1) beta-D-Glucose 6-phosphate => D-Glucono-1,5-lactone 6-phosphate. beta-D-Glucose 6-phosphate + NADP+ <=> D-Glucono-1,5-lactone 6-phosphate + NADPH + H+ (R02736, EC 1.1.1.363, 1.1.1.49). Catalysed by glucose-6-phosphate 1-dehydrogenase: zwf (QNI11_09025).
(2) D-Glucono-1,5-lactone 6-phosphate => 6-Phospho-D-gluconate. D-Glucono-1,5-lactone 6-phosphate + H2O <=> 6-Phospho-D-gluconate (R02035, EC 3.1.1.31). Catalysed by 6-phosphogluconolactonase: pgl (QNI11_09030).
(3) 6-Phospho-D-gluconate => 2-Dehydro-3-deoxy-6-phospho-D-gluconate. 6-Phospho-D-gluconate <=> 2-Dehydro-3-deoxy-6-phospho-D-gluconate + H2O (R02036, EC 4.2.1.12). Catalysed by phosphogluconate dehydratase: edd (QNI11_10455).
(4) 2-Dehydro-3-deoxy-6-phospho-D-gluconate <=> D-Glyceraldehyde 3-phosphate + Pyruvate (R05605, EC 4.1.2.14). Catalysed by 2-dehydro-3-deoxyphosphogluconate aldolase / (4S)-4-hydroxy-2-oxoglutarate aldolase: eda (QNI11_10460).

Pentose phosphate pathway (Pentose phosphate cycle) (module M00004, partly present):
(1) beta-D-Glucose 6-phosphate => D-Glucono-1,5-lactone 6-phosphate. Reaction R02736 (zwf), as in step 1 of module M00008. Alternatively: beta-D-Glucose 6-phosphate + NAD+ <=> D-Glucono-1,5-lactone 6-phosphate + NADH + H+ (R10907, EC 1.1.1.363). Catalysed by glucose-6-phosphate 1-dehydrogenase: zwf.
(2) D-Glucono-1,5-lactone 6-phosphate => 6-Phospho-D-gluconate. Reaction R02035 (pgl), as in step 2 of module M00008.
(3) 6-Phospho-D-gluconate => D-Ribulose 5-phosphate. Reaction R01528 or R10221. No gene is listed for this step.
(4) D-Ribulose 5-phosphate <=> D-Xylulose 5-phosphate. Reaction R01529 (rpe), as in step 4 of module M00007.
(5) From the product of step 3: D-Ribulose 5-phosphate <=> D-Ribose 5-phosphate. Reaction R01056 (rpiA), as in step 5 of module M00007.
(6) D-Ribose 5-phosphate + D-Xylulose 5-phosphate <=> Sedoheptulose 7-phosphate + D-Glyceraldehyde 3-phosphate. Reaction R01641 (QNI11_06880, QNI11_06885, tkt), as in step 3 of module M00007.
(7) Sedoheptulose 7-phosphate + D-Glyceraldehyde 3-phosphate <=> D-Erythrose 4-phosphate + D-Fructose 6-phosphate. Reaction R08575 (fsa), as in step 2 of module M00007.
(8) D-Erythrose 4-phosphate + D-Xylulose 5-phosphate <=> D-Fructose 6-phosphate + D-Glyceraldehyde 3-phosphate. Reaction R01067 (QNI11_06880, QNI11_06885, tkt), as in step 1 of module M00007.
(9) D-Fructose 6-phosphate <=> alpha-D-Glucose 6-phosphate. alpha-D-Glucose 6-phosphate <=> D-Fructose 6-phosphate (R13199, EC 5.3.1.9). Catalysed by glucose-6-phosphate isomerase: pgi (QNI11_09035); glucose-6-phosphate isomerase, archaeal: QNI11_10255.
(10) alpha-D-Glucose 6-phosphate <=> beta-D-Glucose 6-phosphate (R02739, EC 5.3.1.9). Catalysed by glucose-6-phosphate isomerase: pgi; glucose-6-phosphate isomerase, archaeal: QNI11_10255.

Further reactions:
* D-Fructose 6-phosphate => D-Fructose 1,6-bisphosphate. ATP + D-Fructose 6-phosphate <=> ADP + D-Fructose 1,6-bisphosphate (R00756, EC 2.7.1.11). Catalysed by 6-phosphofructokinase 2: QNI11_21110.
* D-Fructose 1,6-bisphosphate <=> D-Glyceraldehyde 3-phosphate. D-Fructose 1,6-bisphosphate <=> Glycerone phosphate + D-Glyceraldehyde 3-phosphate (R01068, EC 4.1.2.13). Catalysed by fructose-bisphosphate aldolase, class I: QNI11_08120.
* D-Ribose 5-phosphate <=> 5-Phospho-alpha-D-ribose 1-diphosphate. ATP + D-Ribose 5-phosphate <=> AMP + 5-Phospho-alpha-D-ribose 1-diphosphate (R01049, EC 2.7.6.1). Catalysed by ribose-phosphate pyrophosphokinase: QNI11_18560.
* 2-Dehydro-3-deoxy-D-gluconate => 2-Dehydro-3-deoxy-6-phospho-D-gluconate. ATP + 2-Dehydro-3-deoxy-D-gluconate <=> ADP + 2-Dehydro-3-deoxy-6-phospho-D-gluconate (R01541, EC 2.7.1.45). Catalysed by 2-dehydro-3-deoxygluconokinase: QNI11_06760.
* D-Fructose 1,6-bisphosphate => D-Fructose 6-phosphate. D-Fructose 1,6-bisphosphate + H2O <=> D-Fructose 6-phosphate + Orthophosphate (R00762, EC 3.1.3.11). Catalysed by fructose-1,6-bisphosphatase I: QNI11_10110; fructose-1,6-bisphosphatase II / sedoheptulose-1,7-bisphosphatase: glpX (QNI11_15790).
* alpha-D-Glucose 6-phosphate <=> beta-D-Fructose 6-phosphate (R02740, EC 5.3.1.9). Catalysed by glucose-6-phosphate isomerase: pgi; glucose-6-phosphate isomerase, archaeal: QNI11_10255.
* D-Glycerate => 2-Phospho-D-glycerate. D-Glycerate + ATP <=> 2-Phospho-D-glycerate + ADP (R08572, EC 2.7.1.165). Catalysed by glycerate 2-kinase: QNI11_10665.
* D-Glucono-1,5-lactone => D-Gluconic acid. D-Glucono-1,5-lactone + H2O <=> D-Gluconic acid (R01519, EC 3.1.1.17). Catalysed by gluconolactonase: QNI11_03035, QNI11_27375.
* D-Ribose <=> D-Ribose 5-phosphate. ATP + D-Ribose <=> ADP + D-Ribose 5-phosphate (R01051, EC 2.7.1.15). Catalysed by ribokinase: QNI11_10220, QNI11_21300.
* alpha-D-Ribose 1-phosphate <=> D-Ribose 5-phosphate (R01057, EC 5.4.2.2, 5.4.2.7). Catalysed by phosphoglucomutase: QNI11_22530; phosphopentomutase: QNI11_03235.
* 2-Deoxy-D-ribose 1-phosphate <=> 2-Deoxy-D-ribose 5-phosphate (R02749, EC 5.4.2.7). Catalysed by phosphopentomutase: QNI11_03235.
* 2-Deoxy-D-ribose 5-phosphate <=> D-Glyceraldehyde 3-phosphate. 2-Deoxy-D-ribose 5-phosphate <=> D-Glyceraldehyde 3-phosphate + Acetaldehyde (R01066, EC 4.1.2.4). Catalysed by deoxyribose-phosphate aldolase: deoC (QNI11_10210).
* Deoxyribose <=> 2-Deoxy-D-ribose 5-phosphate. 2-Deoxy-D-ribose 5-phosphate + ADP <=> Deoxyribose + ATP (R02750, EC 2.7.1.15). Catalysed by ribokinase: QNI11_10220, QNI11_21300.
* D-Glucose => D-Glucono-1,5-lactone. D-Glucose + Ubiquinone <=> D-Glucono-1,5-lactone + Ubiquinol (R06620, EC 1.1.5.2). Catalysed by quinoprotein glucose dehydrogenase: QNI11_24705.
* D-Ribose 1,5-bisphosphate => 5-Phospho-alpha-D-ribose 1-diphosphate. D-Ribose 1,5-bisphosphate + ATP <=> 5-Phospho-alpha-D-ribose 1-diphosphate + ADP (R06836, EC 2.7.4.23). Catalysed by ribose 1,5-bisphosphokinase: phnN (QNI11_16445).

Modules complete in this genome:
* Glucuronate degradation, glucuronate => pyruvate + glyceraldehyde-3P (M00061)
* PRPP biosynthesis, ribose-5P => PRPP (M00005)
* Pentose phosphate pathway, non-oxidative phase, fructose-6P => ribose-5P (M00007)
* Entner-Doudoroff pathway, glucose-6P => glyceraldehyde-3P + pyruvate (M00008)
